Organism: Secale cereale
Source: MapMan bin assignment (PLAZA 5.0)

GDP-D-mannose (4):
GWHGASIY000492, GWHGASIY016640, GWHGASIY038072, GWHGASIY038518

GDP-L-fucose (9):
GWHGASIY022074, GWHGASIY022076, GWHGASIY022078, GWHGASIY027676, GWHGASIY030169, GWHGASIY034107, GWHGASIY034633, GWHGASIY035754, GWHGASIY042983

UDP-D-glucuronic acid (16):
GWHGASIY003651, GWHGASIY017000, GWHGASIY017305, GWHGASIY017959, GWHGASIY018713, GWHGASIY019243, GWHGASIY022707, GWHGASIY027756, GWHGASIY028351, GWHGASIY030820, GWHGASIY032642, GWHGASIY036795, GWHGASIY040092, GWHGASIY040596, GWHGASIY040599, GWHGASIY040602

UDP-D-galacturonic acid (9):
GWHGASIY018801, GWHGASIY010547, GWHGASIY033769, GWHGASIY043370, GWHGASIY021332, GWHGASIY008470, GWHGASIY038383, GWHGASIY020067, GWHGASIY027000

UDP-D-xylose (5):
GWHGASIY006528 GWHGASIY016567 GWHGASIY035311 GWHGASIY038576 GWHGASIY038607

Rhamnose (5):
GWHGASIY032694 GWHGASIY038577 GWHGASIY032686 GWHGASIY043536 GWHGASIY035344

UDP-L-arabinose (11):
GWHGASIY040843, GWHGASIY008708, GWHGASIY031062, GWHGASIY007396, GWHGASIY011293, GWHGASIY027116, GWHGASIY039466, GWHGASIY016045, GWHGASIY019685, GWHGASIY042664, GWHGASIY010802

UDP-D-glucose 4-epimerase (3):
GWHGASIY005671, GWHGASIY025906, GWHGASIY027389

UDP-N-acetylglucosamine (8):
GWHGASIY008315, GWHGASIY010492, GWHGASIY019297, GWHGASIY020788, GWHGASIY025409, GWHGASIY026831, GWHGASIY032586, GWHGASIY039457

MapMan bin: Carbohydrate metabolism > nucleotide sugar biosynthesis
Identifier: 3.13
Parent bin: Carbohydrate metabolism
Child terms with annotated genes: Carbohydrate metabolism > nucleotide sugar biosynthesis > GDP-D-mannose biosynthesis (4); Carbohydrate metabolism > nucleotide sugar biosynthesis > GDP-L-fucose biosynthesis (9); Carbohydrate metabolism > nucleotide sugar biosynthesis > UDP-D-glucuronic acid biosynthesis (16); Carbohydrate metabolism > nucleotide sugar biosynthesis > UDP-D-galacturonic acid biosynthesis (9); Carbohydrate metabolism > nucleotide sugar biosynthesis > UDP-D-xylose biosynthesis (5); Carbohydrate metabolism > nucleotide sugar biosynthesis > nucleotide rhamnose biosynthesis (5); Carbohydrate metabolism > nucleotide sugar biosynthesis > UDP-L-arabinose biosynthesis (11); Carbohydrate metabolism > nucleotide sugar biosynthesis > UDP-D-glucose 4-epimerase (3); Carbohydrate metabolism > nucleotide sugar biosynthesis > UDP-N-acetylglucosamine biosynthesis (8)
